Arginine biosynthesis in Candidatus Heimdallarchaeota archaeon bin272

Genome GCA_020348965.1 (Asgardarchaeota); 4 of 12 orthologous groups present.

- ArgA, N-acetylglutamate synthase (COG1246; EC 2.3.1.1): JSV04_02110 (UCE13984.1, 287 aa), JSV04_02320 (UCE14023.1, 144 aa), JSV04_05150 (UCE14567.1, 153 aa)
  L-glutamate + acetyl-CoA = N-acetyl-L-glutamate + CoA + H(+)
- ArgD, Acetylornithine aminotransferase (COG0160; EC 2.6.1.11): JSV04_00310 (UCE13633.1, 456 aa), JSV04_01580 (UCE13881.1, 456 aa), JSV04_06895 (UCE14899.1, 416 aa), JSV04_15460 (UCE13562.1, 162 aa)
  N(2)-acetyl-L-ornithine + 2-oxoglutarate = N-acetyl-L-glutamate 5-semialdehyde + L-glutamate
- ArgE, Acetylornithine deacetylase (COG0624; EC 3.5.1.16): JSV04_00305 (UCE13632.1, 398 aa), JSV04_03035 (UCE14161.1, 491 aa), JSV04_05210 (UCE14578.1, 428 aa), JSV04_07360 (UCE14987.1, 487 aa), JSV04_13745 (UCE13234.1, 448 aa), JSV04_14110 (UCE13306.1, 385 aa)
  N(2)-acetyl-L-ornithine + H2O = L-ornithine + acetate
- ArgF, Ornithine carbamoyltransferase (COG0078; EC 2.1.3.3): JSV04_10565 (UCE12623.1, 241 aa)
  carbamoyl phosphate + L-ornithine = L-citrulline + phosphate + H(+)
Not found in this genome: ArgJ (COG1364), ArgB (COG0548), ArgC (COG0002), ArgD (COG4992), CarA (COG0505), CarB (COG0458), ArgG (COG0137), ArgH (COG0165)
